Organism: Danio rerio

Ligands in cell-cell communication lists:
- appb: listed by ConnectomeDB2025; inferred from the human pair; PMID 26581893

Receptor: trpc6a